Lysine metabolism in Alkalimonas amylolytica CGMCC 1 3430
Subsystem of EMBL GEMs Alkalimonas amylolytica CGMCC 1 3430, a genome-scale metabolic model of Alkalimonas amylolytica CGMCC 1 3430. It holds 6 reactions and 5 genes.
The model file names no subsystems; reactions are grouped by the subsystem or pathway that their identifiers have in BiGG, VMH, KEGG or MetaCyc, so a group may be only a fragment of its pathway.

1. Lysine oxygenase, EC 1.13.12.2
   L-Lysine + O2 => CO2 + H+ + H2O + 5-Aminopentanamide  (cytosol)

2. APENTAMAH, EC 3.5.1.30
   H2O + 5-Aminopentanamide => 5-Aminopentanoate + Ammonia  (cytosol)

3. 5-aminopentanoate:2-oxoglutarate aminotransferase, EC 2.6.1.48
   2-Oxoglutarate + 5-Aminopentanoate <=> L-Glutamate + 5-Oxopentanoate  (cytosol)
   Genes: WP_091342424.1

4. Glutarate-semialdehyde:NAD+ oxidoreductase, EC 1.2.1.20
   H2O + NAD+ + 5-Oxopentanoate => 2 H+ + NADH + Glutarate  (cytosol)
   Genes: WP_091340618.1 or WP_091342426.1

5. Glutaryl-CoA synthetase, EC 6.2.1.6
   ATP + CoA + Glutarate => ADP + Phosphate + Glutaryl-CoA  (cytosol)
   Genes: WP_091340736.1

6. Glutaryl-CoA dehydrogenase (citosol), EC 1.3.99.7
   FAD + H+ + Glutaryl-CoA => Crotonoyl-CoA + CO2 + FADH2  (cytosol)
   Genes: WP_091344540.1

Genes: WP_091342424.1, WP_091340736.1, WP_091344540.1, WP_091340618.1, WP_091342426.1